MapMan bin: Lipid metabolism > fatty acid biosynthesis > fatty acid desaturation > delta-9 stearoyl-ACP desaturase
Species: Tarenaya hassleriana
Database: MapMan bin assignment (PLAZA 5.0)
Identifier: 5.1.7.2
Parent bin: Lipid metabolism > fatty acid biosynthesis > fatty acid desaturation

Genes assigned to this bin (6):
THA.LOC104802432, THA.LOC104806847, THA.LOC104804087, THA.LOC104802433, THA.LOC104827165, THA.LOC104802328
